L-valine biosynthesis in Quadrisphaera granulorum

Class: Amino-acid biosynthesis. Proteins placed by automatic annotation (unreviewed entries).

Sub-pathway: L-valine from pyruvate
Step 1 of 4: acetolactate synthase (EC 2.2.1.6). Genes: BXY45_101302 (A0A316AEW3), BXY45_101303 (A0A316B1C1)
  2 pyruvate + H(+) = (2S)-2-acetolactate + CO2 [RHEA:25249]
Step 2 of 4: ketol-acid reductoisomerase (NADP(+)) (EC 1.1.1.86); ketol-acid reductoisomerase [NAD(P)(+)] (EC 1.1.1.383). Genes: ilvC (BXY45_101304, A0A316AGD6)
  (2R)-2,3-dihydroxy-3-methylbutanoate + NADP(+) = (2S)-2-acetolactate + NADPH + H(+) [RHEA:22068]
  (2R,3R)-2,3-dihydroxy-3-methylpentanoate + NADP(+) = (S)-2-ethyl-2-hydroxy-3-oxobutanoate + NADPH + H(+) [RHEA:13493]
Step 3 of 4: dihydroxy-acid dehydratase (EC 4.2.1.9). Genes: ilvD (BXY45_101301, A0A316AEW0)
  (2R)-2,3-dihydroxy-3-methylbutanoate = 3-methyl-2-oxobutanoate + H2O [RHEA:24809]
  (2R,3R)-2,3-dihydroxy-3-methylpentanoate = (S)-3-methyl-2-oxopentanoate + H2O [RHEA:27694]
Step 4 of 4: branched-chain-amino-acid transaminase (EC 2.6.1.42). Genes: BXY45_101316 (A0A316AHC6)
  L-leucine + 2-oxoglutarate = 4-methyl-2-oxopentanoate + L-glutamate [RHEA:18321]
  L-valine + 2-oxoglutarate = 3-methyl-2-oxobutanoate + L-glutamate [RHEA:24813]
  L-isoleucine + 2-oxoglutarate = (S)-3-methyl-2-oxopentanoate + L-glutamate [RHEA:24801]
